# RNA biosynthesis > transcriptional regulation > transcription factor (ARR-B)

Organism: Zea mays
Source: MapMan bin assignment (MapMan store resource 537)

Genes assigned to this bin (11):
- LOC100191412 (Putative two-component response regulator family protein)
- LOC100274010 (uncharacterized LOC100274010)
- LOC100285939 (two-component response regulator ARR11)
- LOC103629724 (two-component response regulator ORR24)
- LOC103636390 (Putative two-component response regulator family protein)
- LOC103638799 (two-component response regulator ORR25)
- LOC103643497 (two-component response regulator EHD1)
- LOC541636 (response regulator 8)
- LOC541638 (response regulator 9)
- LOC541639 (response regulator 10)
- Zm00001d036803

Identifier: 15.5.23
Parent bin: RNA biosynthesis > transcriptional regulation
